Ribosome - Evansella cellulosilytica
KEGG pathway bco03010
Organism: Evansella cellulosilytica (Prokaryotes > Bacteria > Bacilli > Evansella)
Projected from a reference pathway through KEGG orthologs, so not all of it need apply to this organism.
Class: Genetic Information Processing > Translation

Genes:
  Bcell_1851: RNA binding S1 domain protein [K02945]
  Bcell_2470: ribosomal protein S2 [K02967]
  Bcell_0128: ribosomal protein S3 [K02982]
  Bcell_3263: ribosomal protein S4 [K02986]
  Bcell_0139: ribosomal protein S5 [K02988]
  Bcell_4315: ribosomal protein S6 [K02990]
  Bcell_0112: ribosomal protein S7 [K02992]
  Bcell_0136: ribosomal protein S8 [K02994]
  Bcell_0157: ribosomal protein S9 [K02996]
  Bcell_0121: ribosomal protein S10 [K02946]
  Bcell_0149: 30S ribosomal protein S11 [K02948]
  Bcell_0111: ribosomal protein S12 [K02950]
  Bcell_0148: 30S ribosomal protein S13 [K02952]
  Bcell_0135: ribosomal protein S14 [K02954]
  Bcell_4265: ribosomal protein S14 [K02954]
  Bcell_2451: ribosomal protein S15 [K02956]
  Bcell_2527: ribosomal protein S16 [K02959]
  Bcell_0131: 30S ribosomal protein S17 [K02961]
  Bcell_4313: ribosomal protein S18 [K02963]
  Bcell_0126: ribosomal protein S19 [K02965]
  Bcell_1580: ribosomal protein S20 [K02968]
  Bcell_1595: ribosomal protein S21 [K02970]
  Bcell_0104: ribosomal protein L1 [K02863]
  Bcell_0125: ribosomal protein L2 [K02886]
  Bcell_0122: 50S ribosomal protein L3 [K02906]
  Bcell_0123: ribosomal protein L4/L1e [K02926]
  Bcell_0134: 50S ribosomal protein L5 [K02931]
  Bcell_0137: ribosomal protein L6 [K02933]
  Bcell_0106: ribosomal protein L7/L12 [K02935]
  Bcell_4310: ribosomal protein L9 [K02939]
  Bcell_0105: ribosomal protein L10 [K02864]
  Bcell_0103: ribosomal protein L11 [K02867]
  Bcell_0156: ribosomal protein L13 [K02871]
  Bcell_0132: ribosomal protein L14 [K02874]
  Bcell_0141: ribosomal protein L15 [K02876]
  Bcell_0129: ribosomal protein L16 [K02878]
  Bcell_0151: ribosomal protein L17 [K02879]
  Bcell_0138: ribosomal protein L18 [K02881]
  Bcell_2522: ribosomal protein L19 [K02884]
  Bcell_3197: ribosomal protein L20 [K02887]
  Bcell_3027: ribosomal protein L21 [K02888]
  Bcell_0127: ribosomal protein L22 [K02890]
  Bcell_0124: Ribosomal protein L25/L23 [K02892]
  Bcell_0133: ribosomal protein L24 [K02895]
  Bcell_0051: ribosomal 5S rRNA E-loop binding protein Ctc/L25/TL5 [K02897]
  Bcell_3025: ribosomal protein L27 [K02899]
  Bcell_2545: ribosomal protein L28 [K02902]
  Bcell_0130: ribosomal protein L29 [K02904]
  Bcell_0140: ribosomal protein L30 [K02907]
  Bcell_4100: ribosomal protein L31 [K02909]
  Bcell_2608: ribosomal protein L32 [K02911]
  Bcell_0100: ribosomal protein L33 [K02913]
  Bcell_1654: ribosomal protein L33 [K02913]
  Bcell_4331: ribosomal protein L34 [K02914]
  Bcell_3198: ribosomal protein L35 [K02916]
  Bcell_0147: ribosomal protein L36 [K02919]
  Bcell_0110: ribosomal protein L7Ae/L30e/S12e/Gadd45 [K07590]
  Bcell_R0001: 16S ribosomal RNA [K01977]
  Bcell_R0005: 16S ribosomal RNA [K01977]
  Bcell_R0044: 16S ribosomal RNA [K01977]
  Bcell_R0075: 16S ribosomal RNA [K01977]
  Bcell_R0047: 16S ribosomal RNA [K01977]
  Bcell_R0109: 16S ribosomal RNA [K01977]
  Bcell_R0022: 16S ribosomal RNA [K01977]
  Bcell_R0008: 16S ribosomal RNA [K01977]
  Bcell_R0082: 16S ribosomal RNA [K01977]
  Bcell_R0085: 16S ribosomal RNA [K01977]
  Bcell_R0048: 23S ribosomal RNA [K01980]
  Bcell_R0011: 23S ribosomal RNA [K01980]
  Bcell_R0006: 23S ribosomal RNA [K01980]
  Bcell_R0023: 23S ribosomal RNA [K01980]
  Bcell_R0002: 23S ribosomal RNA [K01980]
  Bcell_R0108: 23S ribosomal RNA [K01980]
  Bcell_R0076: 23S ribosomal RNA [K01980]
  Bcell_R0084: 23S ribosomal RNA [K01980]
  Bcell_R0081: 23S ribosomal RNA [K01980]
  Bcell_R0045: 23S ribosomal RNA [K01980]
  Bcell_R0003: 5S ribosomal RNA [K01985]
  Bcell_R0024: 5S ribosomal RNA [K01985]
  Bcell_R0007: 5S ribosomal RNA [K01985]
  Bcell_R0080: 5S ribosomal RNA [K01985]
  Bcell_R0049: 5S ribosomal RNA [K01985]
  Bcell_R0012: 5S ribosomal RNA [K01985]
  Bcell_R0046: 5S ribosomal RNA [K01985]
  Bcell_R0107: 5S ribosomal RNA [K01985]
  Bcell_R0077: 5S ribosomal RNA [K01985]
  Bcell_R0083: 5S ribosomal RNA [K01985]
